L-proline biosynthesis in Liquorilactobacillus ghanensis DSM 18630

Class: Amino-acid biosynthesis. Proteins placed by automatic annotation (unreviewed entries).

Sub-pathway: L-glutamate 5-semialdehyde from L-glutamate
Step 1 of 2: glutamate 5-kinase (EC 2.7.2.11). Genes: proB (FC89_GL001280, A0A0R1VJ42)
  L-glutamate + ATP = L-glutamyl 5-phosphate + ADP [RHEA:14877]
Step 2 of 2: glutamate-5-semialdehyde dehydrogenase (EC 1.2.1.41). Genes: proA (FC89_GL001279, A0A0R1VRW9)
  L-glutamate 5-semialdehyde + phosphate + NADP(+) = L-glutamyl 5-phosphate + NADPH + H(+) [RHEA:19541]

Sub-pathway: L-proline from L-glutamate 5-semialdehyde
Step 1 of 1: pyrroline-5-carboxylate reductase (EC 1.5.1.2). Genes: proC (FC89_GL000789, A0A0R1VRY9)
  L-proline + NADP(+) = (S)-1-pyrroline-5-carboxylate + NADPH + 2 H(+) [RHEA:14109]
  L-proline + NAD(+) = (S)-1-pyrroline-5-carboxylate + NADH + 2 H(+) [RHEA:14105]
